AGORA2 Corynebacterium amycolatum SK46: Heme synthesis
Organism: Corynebacterium amycolatum SK46
10 reactions and 9 genes.

1. glutamate-1-semialdehyde aminotransferase (G1SAT), EC 5.4.3.8
   L-Glutamate 1-semialdehyde <-> 5-Amino-4-oxopentanoate  (cytosol)
   Genes: g.2252.peg.1069
   MetaNetX MNXR2422

2. Porphobilinogen Synthase (PPBNGS), EC 4.2.1.24
   2 5-Amino-4-oxopentanoate -> 2 Water + proton + Porphobilinogen  (cytosol)
   Genes: g.2252.peg.1033
   Rhea 24067; KEGG R00036; MetaNetX MNXR103095

3. Hydroxymethylbilane Synthase (HMBS), EC 2.5.1.61, 4.3.1.8
   Water + 4 Porphobilinogen -> Hydroxymethylbilane + 4 Ammonium  (cytosol)
   Genes: g.2252.peg.1579
   Rhea 13188; KEGG R00084; MetaNetX MNXR100658

4. Uroporphyrinogen-Iii Synthase (UPP3S), EC 4.2.1.75
   Hydroxymethylbilane -> Water + Uroporphyrinogen III  (cytosol)
   Genes: g.2252.peg.1903
   KEGG R03165; MetaNetX MNXR105139

5. Uroporphyrinogen Decarboxylase (Uroporphyrinogen Iii) (UPPDC1), EC 4.1.1.37
   4 proton + Uroporphyrinogen III -> 4 Carbon dioxide + Coproporphyrinogen III  (cytosol)
   Genes: g.2252.peg.2148
   KEGG R03197; MetaNetX MNXR105140

6. Coproporphyrinogen Oxidase (O2 Required) (CPPPGO), EC 1.3.3.3
   Coproporphyrinogen III + 2 proton + O2 -> 2 Carbon dioxide + 2 Water + Protoporphyrinogen IX  (cytosol)
   Genes: g.2252.peg.239
   Rhea 18260; KEGG R03220; MetaNetX MNXR96880

7. protoporphyrin hydrolase (PPPH), EC 1.3.3.4
   3 O2 + 2 Protoporphyrinogen IX -> 6 Water + 2 Protoporphyrin  (cytosol)
   Genes: g.2252.peg.2004
   MetaNetX MNXR69777

8. Ferrochelatase, Cytosol (FCLTc)
   Fe2+ + Protoporphyrin -> 2 proton + Protoheme  (cytosol)
   Genes: g.2252.peg.906
   MetaNetX MNXR70157

9. Heme O synthase (HEMEOS), EC 2.5.1.-
   Farnesyl diphosphate + Water + Protoheme -> Heme O + Diphosphate  (cytosol)
   Genes: g.2252.peg.128
   MetaNetX MNXR83103

10. uroporphyrinogen decarboxylase (uroporphyrinogen I) (UPPDC2b), EC 4.1.1.37
   UroporphyrinogenI + 4 proton -> 4 Carbon dioxide + Coproporphyrinogen I  (cytosol)
   Genes: g.2252.peg.2148
   MetaNetX MNXR5289

Genes: g.2252.peg.239, g.2252.peg.906, g.2252.peg.1069, g.2252.peg.128, g.2252.peg.1579, g.2252.peg.1033, g.2252.peg.2004, g.2252.peg.1903, g.2252.peg.2148